MapMan bin: Lipid metabolism > fatty acid synthesis > fatty acid desaturation and elongation > delta-7/delta-9 fatty acid desaturase
Species: Arabidopsis thaliana
Database: MapMan bin assignment (Mercator4 X4, Ensembl Plants 39)
Identifier: 5.1.9.1
Parent bin: Lipid metabolism > fatty acid synthesis > fatty acid desaturation and elongation

Genes assigned to this bin (9):
ADS4 ADS1 AT3G15870 AT1G06120 AT1G06360 AT1G06090 AT1G06100 FAD5 ADS2
